MapMan bin: Carbohydrate metabolism > plastidial glycolysis > pyruvate kinase
Species: Phyllostachys edulis
Database: MapMan bin assignment (PLAZA 5.0)
Identifier: 3.12.8
Parent bin: Carbohydrate metabolism > plastidial glycolysis

Genes assigned to this bin (7):
- PH02Gene12272
- PH02Gene33941
- PH02Gene47484
- PH02Gene23717
- PH02Gene07664
- PH02Gene12924
- PH02Gene20299
